Organism: Streptomyces coelicoflavus. Proteins placed by automatic annotation (unreviewed entries).

Member: CDP-diacylglycerol--glycerol-3-phosphate 1-phosphatidyltransferase (EC 2.7.8.5). Genes: pgsA (G3I46_15085, A0A6N9UMS8)
  a CDP-1,2-diacyl-sn-glycerol + sn-glycerol 3-phosphate = a 1,2-diacyl-sn-glycero-3-phospho-(1'-sn-glycero-3'-phosphate) + CMP + H(+) [RHEA:12593]
Other members. Genes: G3I46_10165 (A0A6N9UKY9)

Pathway: phospholipid metabolism (lipid metabolism) in Streptomyces coelicoflavus.
